A KEGG organism pathway
Organism: Ampullimonas aquatilis (Prokaryotes > Bacteria > Betaproteobacteria > Ampullimonas)
Projected from a reference pathway through KEGG orthologs, so not all of it need apply to this organism.
Only part of this genome's gene assignments is listed here.

[Reactions]
* GTP => 2,5-Diamino-6-(5-phospho-D-ribosylamino)pyrimidin-4(3H)-one. GTP + 4 H2O <=> Formate + 2,5-Diamino-6-(5-phospho-D-ribosylamino)pyrimidin-4(3H)-one + 2 Orthophosphate (R00425, EC 3.5.4.25). Catalysed by 3,4-dihydroxy 2-butanone 4-phosphate synthase / GTP cyclohydrolase II: ribBA (ACMYR3_12795).
* 7-Carboxy-7-carbaguanine => 7-Cyano-7-carbaguanine. 2 ATP + Ammonia + 7-Carboxy-7-carbaguanine <=> 2 AMP + 2 Diphosphate + 7-Cyano-7-carbaguanine (R09978, EC 6.3.4.20). Catalysed by 7-cyano-7-deazaguanine synthase: queC (ACMYR3_10850).

The pathway described above: Folate biosynthesis - Ampullimonas aquatilis
KEGG pathway aaqa00790
Class: Metabolism > Metabolism of cofactors and vitamins

[Modules complete in this genome]
* PreQ1 biosynthesis, GTP => 7-Aminomethyl-7-deazaguanine (M00988)
